L-valine biosynthesis in Anaerobacillus alkalidiazotrophicus

Class: Amino-acid biosynthesis. Proteins placed by automatic annotation (unreviewed entries).

Sub-pathway: L-valine from pyruvate
Step 1 of 4: acetolactate synthase (EC 2.2.1.6). Genes: BKP45_12220 (A0A1S2M159), BKP45_12225 (A0A1S2M3Y9)
  2 pyruvate + H(+) = (2S)-2-acetolactate + CO2 [RHEA:25249]
Step 2 of 4: ketol-acid reductoisomerase (NADP(+)) (EC 1.1.1.86); ketol-acid reductoisomerase [NAD(P)(+)] (EC 1.1.1.383). Genes: ilvC (BKP45_12230, A0A1S2M169)
  (2R)-2,3-dihydroxy-3-methylbutanoate + NADP(+) = (2S)-2-acetolactate + NADPH + H(+) [RHEA:22068]
  (2R,3R)-2,3-dihydroxy-3-methylpentanoate + NADP(+) = (S)-2-ethyl-2-hydroxy-3-oxobutanoate + NADPH + H(+) [RHEA:13493]
Step 3 of 4: dihydroxy-acid dehydratase (EC 4.2.1.9). Genes: BKP45_06540 (A0A1S2MCJ6)
  (2R)-2,3-dihydroxy-3-methylbutanoate = 3-methyl-2-oxobutanoate + H2O [RHEA:24809]
Step 3 of 4: dihydroxy-acid dehydratase (EC 4.2.1.9). Genes: ilvD (BKP45_12215, A0A1S2M1M3), ilvD (BKP45_03950, A0A1S2MBA2)
  (2R,3R)-2,3-dihydroxy-3-methylpentanoate = (S)-3-methyl-2-oxopentanoate + H2O [RHEA:27694]
  (2R)-2,3-dihydroxy-3-methylbutanoate = 3-methyl-2-oxobutanoate + H2O [RHEA:24809]
